Purine and Pyrimidine Biosynthesis in Fabibacter misakiensis SK 8
Subsystem of EMBL GEMs Fabibacter misakiensis SK 8, a genome-scale metabolic model of Fabibacter misakiensis SK 8. It holds 23 reactions and 20 genes.
The model file names no subsystems; reactions are grouped by the subsystem or pathway that their identifiers have in BiGG, VMH, KEGG or MetaCyc, so a group may be only a fragment of its pathway.

reaction | equation | compartment | EC | gene rule | PMID
Adenylosuccinate synthase | L-Aspartate + GTP + IMP => N6-(1,2-Dicarboxyethyl)-AMP + GDP + 2 H+ + Phosphate | cytosol | 6.3.4.4 | WP_069834589.1 | -
Adenylsuccinate lyase | N6-(1,2-Dicarboxyethyl)-AMP <=> AMP + Fumarate | cytosol | 4.3.2.2 | WP_069834916.1 | -
Adenylosuccinate lyase | (S)-2-[5-Amino-1-(5-phospho-D-ribosyl)imidazole-4-carboxamido]succinate <=> 5-Amino-1-(5-Phospho-D-ribosyl)imidazole-4-carboxamide + Fumarate | cytosol | 4.3.2.2 | WP_069834916.1 | -
Phosphoribosylaminoimidazolecarboxamide formyltransferase | 10-Formyltetrahydrofolate + 5-Amino-1-(5-Phospho-D-ribosyl)imidazole-4-carboxamide <=> 5-Formamido-1-(5-phospho-D-ribosyl)imidazole-4-carboxamide + 5,6,7,8-Tetrahydrofolate | cytosol | 2.1.2.3 | WP_069834115.1 | -
IMP cyclohydrolase | H2O + IMP <=> 5-Formamido-1-(5-phospho-D-ribosyl)imidazole-4-carboxamide | cytosol | 3.5.4.10 | WP_069834115.1 | -
Phosphoribosylglycinamide formyltransferase | 10-Formyltetrahydrofolate + N1-(5-Phospho-D-ribosyl)glycinamide <=> N2-Formyl-N1-(5-phospho-D-ribosyl)glycinamide + H+ + 5,6,7,8-Tetrahydrofolate | cytosol | 2.1.2.2 | WP_069834114.1 | -
Phosphoribosylformylglycinamidine synthase | ATP + N2-Formyl-N1-(5-phospho-D-ribosyl)glycinamide + L-Glutamine + H2O => ADP + 2-(Formamido)-N1-(5-phospho-D-ribosyl)acetamidine + L-Glutamate + H+ + Phosphate | cytosol | 6.3.5.3 | WP_069835381.1 | -
Phosphoribosylaminoimidazole synthase | ATP + 2-(Formamido)-N1-(5-phospho-D-ribosyl)acetamidine => ADP + 5-amino-1-(5-phospho-D-ribosyl)imidazole + 2 H+ + Phosphate | cytosol | 6.3.3.1 | WP_069834165.1 | -
Aspartate carbamoyltransferase | L-Aspartate + Carbamoyl phosphate => N-Carbamoyl-L-aspartate + H+ + Phosphate | cytosol | 2.1.3.2 | WP_069834643.1 | -
Dihydroorotase | (S)-Dihydroorotate + H2O <=> N-Carbamoyl-L-aspartate + H+ | cytosol | 3.5.2.3 | WP_069833625.1 or WP_069834908.1 or WP_069835724.1 | -
CTP synthase (glutamine) | ATP + L-Glutamine + H2O + UTP => ADP + CTP + L-Glutamate + 2 H+ + Phosphate | cytosol | 6.3.4.2 | WP_069836683.1 | -
Dihydoorotic acid dehydrogenase (quinone8) | (S)-Dihydroorotate + Ubiquinone-8 => Orotate + Ubiquinol-8 | cytosol | - | WP_069835597.1 | -
Orotate phosphoribosyltransferase | Orotidine 5'-phosphate + Diphosphate <=> Orotate + 5-Phospho-alpha-D-ribose 1-diphosphate | cytosol | 2.4.2.10 | WP_069835128.1 | -
Glutamine phosphoribosyldiphosphate amidotransferase | L-Glutamine + H2O + 5-Phospho-alpha-D-ribose 1-diphosphate => L-Glutamate + Diphosphate + 5-Phospho-beta-D-ribosylamine | cytosol | 2.4.2.14 | WP_069833795.1 | -
Phosphoribosylglycinamide synthase | ATP + Glycine + 5-Phospho-beta-D-ribosylamine <=> ADP + N1-(5-Phospho-D-ribosyl)glycinamide + H+ + Phosphate | cytosol | 6.3.4.13 | WP_069833765.1 | -
Dihydroorotic acid (menaquinone-8) | (S)-Dihydroorotate + Menaquinone 8 => Menaquinol 8 + Orotate | cytosol | - | WP_069835597.1 | -
Dihydoorotic acid dehydrogenase  irreversible | (S)-Dihydroorotate + O2 => Hydrogen peroxide + Orotate | cytosol | 1.3.99.11 | WP_069835597.1 | -
IMP dehydrogenase | H2O + IMP + Nicotinamide adenine dinucleotide => H+ + Nicotinamide adenine dinucleotide - reduced + Xanthosine 5'-phosphate | cytosol | 1.1.1.205 | WP_069834778.1 | -
GMP synthase | ATP + Ammonium + Xanthosine 5'-phosphate => AMP + GMP + 2 H+ + Diphosphate | cytosol | 6.3.5.2 | WP_069835316.1 | -
Guanylate kinase  GMPdATP | DATP + GMP <=> DADP + GDP | cytosol | 2.7.4.8 | WP_069834999.1 | -
GMP synthase | ATP + L-Glutamine + H2O + Xanthosine 5'-phosphate => AMP + L-Glutamate + GMP + 2 H+ + Diphosphate | cytosol | 6.3.5.2 | WP_069835316.1 | -
Orotidine-5'-phosphate decarboxylase | H+ + Orotidine 5'-phosphate => CO2 + UMP | cytosol | 4.1.1.23 | WP_069835600.1 | -
Phosphoribosylaminoimidazolesuccinocarboxamide synthase | 5-amino-1-(5-phospho-D-ribosyl)imidazole-4-carboxylate + L-Aspartate + ATP => (S)-2-[5-Amino-1-(5-phospho-D-ribosyl)imidazole-4-carboxamido]succinate + ADP + H+ + Phosphate | cytosol | 6.3.2.6 | WP_069836660.1 | -